# LOC105174350 targets

Organism: Sesamum indicum
Source: PlantRegMap
Method: promoter scan with the factor's binding motif, no further support

Genes with the motif in their promoter (207):
LOC105155201, LOC105155480, LOC105155571, LOC105155585, LOC105156022, LOC105156073, LOC105156500, LOC105156552, LOC105156605, LOC105156743, LOC105156861, LOC105157020, LOC105157037, LOC105157244, LOC105157274, LOC105157372, LOC105157568, LOC105157569, LOC105157711, LOC105157797, LOC105157842, LOC105157897, LOC105157937, LOC105157971, LOC105158203,
LOC105158232, LOC105158240, LOC105158334, LOC105158544, LOC105158650, LOC105159020, LOC105159127, LOC105159148, LOC105159258, LOC105159391, LOC105159550, LOC105159631, LOC105159740, LOC105160048, LOC105160132, LOC105160145, LOC105160327, LOC105160358, LOC105160652, LOC105160723, LOC105160784, LOC105160804, LOC105160850, LOC105160895, LOC105160937,
LOC105161082, LOC105161177, LOC105161289, LOC105161349, LOC105161494, LOC105161563, LOC105161647, LOC105161958, LOC105162052, LOC105162560, LOC105162794, LOC105162971, LOC105163129, LOC105163195, LOC105163423, LOC105163752, LOC105163806, LOC105163876, LOC105163949, LOC105164052, LOC105164061, LOC105164274, LOC105164357, LOC105164642, LOC105164718,
LOC105164743, LOC105164819, LOC105165005, LOC105165030, LOC105165561, LOC105165842, LOC105166008, LOC105166029, LOC105166042, LOC105166087, LOC105166353, LOC105166410, LOC105166412, LOC105166437, LOC105166541, LOC105166624, LOC105166726, LOC105166967, LOC105167050, LOC105167058, LOC105167178, LOC105167308, LOC105167462, LOC105167858, LOC105167922,
LOC105167957, LOC105167977, LOC105168386, LOC105168431, LOC105168436, LOC105168516, LOC105168532, LOC105168546, LOC105168557, LOC105168745, LOC105168748, LOC105168846, LOC105168995, LOC105169135, LOC105169248, LOC105169392, LOC105169503, LOC105169684, LOC105169770, LOC105169783, LOC105169793, LOC105170101, LOC105170107, LOC105170163, LOC105170197,
LOC105170244, LOC105170435, LOC105170566, LOC105170634, LOC105170664, LOC105170782, LOC105170965, LOC105171087, LOC105171409, LOC105171437, LOC105171451, LOC105171553, LOC105171619, LOC105171641, LOC105171643, LOC105171854, LOC105172051, LOC105172605, LOC105172763, LOC105172940, LOC105173138, LOC105173170, LOC105173243, LOC105173515, LOC105173655,
LOC105173708, LOC105173869, LOC105173910, LOC105173940, LOC105174034, LOC105174255, LOC105174438, LOC105174458, LOC105174473, LOC105174897, LOC105174961, LOC105175146, LOC105175187, LOC105175253, LOC105175263, LOC105175327, LOC105175444, LOC105175464, LOC105175544, LOC105175651, LOC105175837, LOC105175883, LOC105175910, LOC105175951, LOC105176432,
LOC105176484, LOC105176599, LOC105176650, LOC105176902, LOC105177024, LOC105177114, LOC105177184, LOC105177192, LOC105177209, LOC105177268, LOC105177279, LOC105177381, LOC105177729, LOC105177736, LOC105177867, LOC105177981, LOC105177985, LOC105178002, LOC105178045, LOC105178055, LOC105178204, LOC105178228, LOC105178418, LOC105178550, LOC105178607,
LOC105179305, LOC105179482, LOC105179489, LOC105179517, LOC105180157, TRNAA-UGC, TRNAM-CAU

Product: transcription factor MYB27
